Alginate biosynthesis in Syntrophobacter fumaroxidans MPOB

Class: Glycan biosynthesis. Proteins placed by automatic annotation (unreviewed entries).

Other members. Genes: Sfum_1130 (A0LHC1)
